A KEGG organism pathway
Organism: Dehalococcoides sp. UCH007 (Prokaryotes > Bacteria > Chloroflexota > Dehalococcoides)
The steps and any description are KEGG's general ones. This genome's genes are matched to them by orthology.

Reaction sequence 1 (genes listed for only part of it)
1) GTP => Formamidopyrimidine nucleoside triphosphate. GTP + H2O <=> Formamidopyrimidine nucleoside triphosphate (R00428, EC 3.5.4.16). Catalysed by GTP cyclohydrolase IA: folE (UCH007_09530).
2) Formamidopyrimidine nucleoside triphosphate => 2,5-Diaminopyrimidine nucleoside triphosphate. Formamidopyrimidine nucleoside triphosphate + H2O <=> 2,5-Diaminopyrimidine nucleoside triphosphate + Formate (R05046, EC 3.5.4.16). Catalysed by GTP cyclohydrolase IA: folE.
3) 2,5-Diaminopyrimidine nucleoside triphosphate <=> 2,5-Diamino-6-(5'-triphosphoryl-3',4'-trihydroxy-2'-oxopentyl)-amino-4-oxopyrimidine (R05048, EC 3.5.4.16). Catalysed by GTP cyclohydrolase IA: folE.
4) 2,5-Diamino-6-(5'-triphosphoryl-3',4'-trihydroxy-2'-oxopentyl)-amino-4-oxopyrimidine => 7,8-Dihydroneopterin 3'-triphosphate. 7,8-Dihydroneopterin 3'-triphosphate + H2O <=> 2,5-Diamino-6-(5'-triphosphoryl-3',4'-trihydroxy-2'-oxopentyl)-amino-4-oxopyrimidine (R04639, EC 3.5.4.16). Catalysed by GTP cyclohydrolase IA: folE.
5) 7,8-Dihydroneopterin 3'-triphosphate => 6-Carboxy-5,6,7,8-tetrahydropterin. 7,8-Dihydroneopterin 3'-triphosphate + H2O <=> 6-Carboxy-5,6,7,8-tetrahydropterin + Acetaldehyde + Triphosphate (R09959, EC 4.1.2.50). Catalysed by 6-pyruvoyltetrahydropterin/6-carboxytetrahydropterin synthase: queD (UCH007_14740).
6) 6-Carboxy-5,6,7,8-tetrahydropterin => 7-Carboxy-7-carbaguanine. Reaction R10002. No gene is listed for this step.
7) 7-Carboxy-7-carbaguanine => 7-Cyano-7-carbaguanine. 2 ATP + Ammonia + 7-Carboxy-7-carbaguanine <=> 2 AMP + 2 Diphosphate + 7-Cyano-7-carbaguanine (R09978, EC 6.3.4.20). Catalysed by 7-cyano-7-deazaguanine synthase: queC (UCH007_01940).
8) 7-Cyano-7-carbaguanine => 7-Aminomethyl-7-carbaguanine. Reaction R07605. No gene is listed for this step.

Further reactions
* 6-(Hydroxymethyl)-7,8-dihydropterin => 6-Hydroxymethyl-7,8-dihydropterin diphosphate. ATP + 6-(Hydroxymethyl)-7,8-dihydropterin <=> AMP + 6-Hydroxymethyl-7,8-dihydropterin diphosphate (R03503, EC 2.7.6.3). Catalysed by 2-amino-4-hydroxy-6-hydroxymethyldihydropteridine diphosphokinase: folK (UCH007_14730).
* 6-(Hydroxymethyl)-7,8-dihydropterin => Dihydropteroate. 6-(Hydroxymethyl)-7,8-dihydropterin + 4-Aminobenzoate <=> Dihydropteroate + H2O (R03066, EC 2.5.1.15). Catalysed by dihydropteroate synthase: folP (UCH007_14720).
* 6-Hydroxymethyl-7,8-dihydropterin diphosphate => Dihydropteroate. 6-Hydroxymethyl-7,8-dihydropterin diphosphate + 4-Aminobenzoate <=> Diphosphate + Dihydropteroate (R03067, EC 2.5.1.15). Catalysed by dihydropteroate synthase: folP.
* Dihydropteroate => Dihydrofolate. ATP + Dihydropteroate + L-Glutamate <=> ADP + Orthophosphate + Dihydrofolate (R02237, EC 6.3.2.12, 6.3.2.17). Catalysed by dihydrofolate synthase / folylpolyglutamate synthase: folC (UCH007_00150).
* GTP => 2,5-Diamino-6-(5-phospho-D-ribosylamino)pyrimidin-4(3H)-one. GTP + 4 H2O <=> Formate + 2,5-Diamino-6-(5-phospho-D-ribosylamino)pyrimidin-4(3H)-one + 2 Orthophosphate (R00425, EC 3.5.4.25). Catalysed by 3,4-dihydroxy 2-butanone 4-phosphate synthase / GTP cyclohydrolase II: ribBA (UCH007_09380).
* 7,8-Dihydroneopterin 3'-triphosphate => 6-Pyruvoyltetrahydropterin. 7,8-Dihydroneopterin 3'-triphosphate <=> 6-Pyruvoyltetrahydropterin + Triphosphate (R04286, EC 4.2.3.12). Catalysed by 6-pyruvoyltetrahydropterin/6-carboxytetrahydropterin synthase: queD.
* Tetrahydrofolate <=> THF-L-glutamate. ATP + Tetrahydrofolate + L-Glutamate <=> ADP + Orthophosphate + THF-L-glutamate (R00942, EC 6.3.2.17). Catalysed by dihydrofolate synthase / folylpolyglutamate synthase: folC.
* Molybdoenzyme molybdenum cofactor => Guanylyl molybdenum cofactor. Molybdoenzyme molybdenum cofactor + GTP <=> Guanylyl molybdenum cofactor + Diphosphate (R11581, EC 2.7.7.77). Catalysed by molybdenum cofactor guanylyltransferase: mobA (UCH007_00860).
* THF-polyglutamate <=> THF-polyglutamate. ATP + THF-polyglutamate(n) + L-Glutamate <=> ADP + Orthophosphate + THF-polyglutamate(n+1) (R04241, EC 6.3.2.17). Catalysed by dihydrofolate synthase / folylpolyglutamate synthase: folC.

This pathway is Folate biosynthesis - Dehalococcoides sp. UCH007.
KEGG pathway duc00790
Class: Metabolism > Metabolism of cofactors and vitamins
